Pathway: Glycolysis / Gluconeogenesis - Achromobacter deleyi
KEGG pathway ady00010
Organism: Achromobacter deleyi (Prokaryotes > Bacteria > Betaproteobacteria > Achromobacter)
Genes are placed on KEGG's reference pathway by orthology. The organism may not use every step.
Class: Metabolism > Carbohydrate metabolism

Glycolysis is the process of converting glucose into pyruvate and generating small amounts of ATP (energy) and NADH (reducing power). It is a central pathway that produces important precursor metabolites: six-carbon compounds of glucose-6P and fructose-6P and three-carbon compounds of glycerone-P, glyceraldehyde-3P, glycerate-3P, phosphoenolpyruvate, and pyruvate. Acetyl-CoA, another important precursor metabolite, is produced by oxidative decarboxylation of pyruvate. When the enzyme genes of this pathway are examined in completely sequenced genomes, the reaction steps of three-carbon compounds from glycerone-P to pyruvate form a conserved core module, which is found in almost all organisms and which sometimes contains operon structures in bacterial genomes. Gluconeogenesis is a synthesis pathway of glucose from noncarbohydrate precursors. It is essentially a reversal of glycolysis with minor variations of alternative paths.

## Gluconeogenesis, oxaloacetate => fructose-6P (module M00003, complete in this genome)
Step 1: Oxaloacetate => Phosphoenolpyruvate. GTP + Oxaloacetate <=> GDP + Phosphoenolpyruvate + CO2 (R00431, EC 4.1.1.32). Catalysed by phosphoenolpyruvate carboxykinase (GTP): HLG70_11530. Alternatively: ITP + Oxaloacetate <=> IDP + Phosphoenolpyruvate + CO2 (R00726, EC 4.1.1.32). Catalysed by phosphoenolpyruvate carboxykinase (GTP): HLG70_11530.
Step 2: Phosphoenolpyruvate <=> 2-Phospho-D-glycerate. 2-Phospho-D-glycerate <=> Phosphoenolpyruvate + H2O (R00658, EC 4.2.1.11). Catalysed by enolase 1/2/3: eno (HLG70_00325), eno (HLG70_14825).
Step 3: 2-Phospho-D-glycerate <=> 3-Phospho-D-glycerate (R01518, EC 5.4.2.11). Catalysed by 2,3-bisphosphoglycerate-dependent phosphoglycerate mutase: gpmA (HLG70_23505); 2,3-bisphosphoglycerate-dependent phosphoglycerate mutase: HLG70_28850.
Step 4: 3-Phospho-D-glycerate <=> 3-Phospho-D-glyceroyl phosphate. ATP + 3-Phospho-D-glycerate <=> ADP + 3-Phospho-D-glyceroyl phosphate (R01512, EC 2.7.2.3). Catalysed by phosphoglycerate kinase: HLG70_28235.
Step 5: 3-Phospho-D-glyceroyl phosphate <=> D-Glyceraldehyde 3-phosphate. D-Glyceraldehyde 3-phosphate + Orthophosphate + NAD+ <=> 3-Phospho-D-glyceroyl phosphate + NADH + H+ (R01061, EC 1.2.1.12). Catalysed by glyceraldehyde 3-phosphate dehydrogenase (phosphorylating): gap (HLG70_28230).
Step 6: D-Glyceraldehyde 3-phosphate <=> Glycerone phosphate (R01015, EC 5.3.1.1). Catalysed by triosephosphate isomerase (TIM): tpiA (HLG70_16165).
Step 7: Glycerone phosphate + D-Glyceraldehyde 3-phosphate <=> D-Fructose 1,6-bisphosphate. D-Fructose 1,6-bisphosphate <=> Glycerone phosphate + D-Glyceraldehyde 3-phosphate (R01068, EC 4.1.2.13). Catalysed by fructose-bisphosphate aldolase, class II: fba (HLG70_28515).
Step 8: D-Fructose 1,6-bisphosphate => D-Fructose 6-phosphate. D-Fructose 1,6-bisphosphate + H2O <=> D-Fructose 6-phosphate + Orthophosphate (R00762, EC 3.1.3.11). Catalysed by fructose-1,6-bisphosphatase I: HLG70_13585.

## Pyruvate oxidation, pyruvate => acetyl-CoA (module M00307, complete in this genome)
Step 1: Pyruvate + Thiamin diphosphate => 2-(alpha-Hydroxyethyl)thiamine diphosphate. Pyruvate + Thiamin diphosphate <=> 2-(alpha-Hydroxyethyl)thiamine diphosphate + CO2 (R00014, EC 1.2.4.1). Catalysed by pyruvate dehydrogenase E1 component: aceE (HLG70_10435), mdeB (HLG70_14695).
Step 2: 2-(alpha-Hydroxyethyl)thiamine diphosphate + Enzyme N6-(lipoyl)lysine <=> [Dihydrolipoyllysine-residue acetyltransferase] S-acetyldihydrolipoyllysine + Thiamin diphosphate (R03270, EC 1.2.4.1). Catalysed by pyruvate dehydrogenase E1 component: aceE, mdeB.
Step 3: [Dihydrolipoyllysine-residue acetyltransferase] S-acetyldihydrolipoyllysine <=> Acetyl-CoA + Enzyme N6-(dihydrolipoyl)lysine. Acetyl-CoA + Enzyme N6-(dihydrolipoyl)lysine <=> CoA + [Dihydrolipoyllysine-residue acetyltransferase] S-acetyldihydrolipoyllysine (R02569, EC 2.3.1.12). Catalysed by pyruvate dehydrogenase E2 component (dihydrolipoyllysine-residue acetyltransferase): HLG70_24000, aceF (HLG70_10430).
Alternative to steps 1-3: Pyruvate => Acetyl-CoA. Pyruvate + CoA + NAD+ <=> Acetyl-CoA + CO2 + NADH + H+ (R00209, EC 1.2.1.104). Catalysed by pyruvate dehydrogenase E1 component: aceE, mdeB; dihydrolipoyl dehydrogenase: lpdA (HLG70_23995), HLG70_05890, lpdA (HLG70_10425), lpdA (HLG70_10760), lpdA (HLG70_14650); pyruvate dehydrogenase E2 component (dihydrolipoyllysine-residue acetyltransferase): HLG70_24000, aceF.
Step 4: Enzyme N6-(dihydrolipoyl)lysine <=> Enzyme N6-(lipoyl)lysine. Enzyme N6-(dihydrolipoyl)lysine + NAD+ <=> Enzyme N6-(lipoyl)lysine + NADH + H+ (R07618, EC 1.8.1.4). Catalysed by dihydrolipoyl dehydrogenase: lpdA, HLG70_05890.

## Glycolysis (Embden-Meyerhof pathway), glucose => pyruvate (module M00001, partly present)
Step 1: alpha-D-Glucose => alpha-D-Glucose 6-phosphate. Reaction R01786 or R02189 or R09085. No gene is listed for this step.
Step 2: alpha-D-Glucose 6-phosphate <=> D-Fructose 6-phosphate (R13199, EC 5.3.1.9). Catalysed by glucose-6-phosphate isomerase: pgi (HLG70_22440), pgi (HLG70_25910), pgi (HLG70_01850), pgi (HLG70_07990).
Step 3: D-Fructose 6-phosphate => D-Fructose 1,6-bisphosphate. Reaction R00756 or R05805. No gene is listed for this step.
Step 4: D-Fructose 1,6-bisphosphate <=> Glycerone phosphate + D-Glyceraldehyde 3-phosphate. Reaction R01068 (fba), as in step 7 of module M00003.
Step 5: Glycerone phosphate <=> D-Glyceraldehyde 3-phosphate. Reaction R01015 (tpiA), as in step 6 of module M00003.
Step 6: D-Glyceraldehyde 3-phosphate <=> 3-Phospho-D-glyceroyl phosphate. Reaction R01061 (gap), as in step 5 of module M00003.
Step 7: 3-Phospho-D-glyceroyl phosphate <=> 3-Phospho-D-glycerate. Reaction R01512 (HLG70_28235), as in step 4 of module M00003.
Step 8: 3-Phospho-D-glycerate <=> 2-Phospho-D-glycerate. Reaction R01518 (gpmA, HLG70_28850), as in step 3 of module M00003.
Step 9: 2-Phospho-D-glycerate <=> Phosphoenolpyruvate. Reaction R00658 (eno), as in step 2 of module M00003.
Step 10: Phosphoenolpyruvate => Pyruvate. ATP + Pyruvate <=> ADP + Phosphoenolpyruvate (R00200, EC 2.7.1.40). Catalysed by pyruvate kinase: pyk (HLG70_17505), pyk (HLG70_00315).

## Further reactions
alpha-D-Glucose <=> beta-D-Glucose (R01602, EC 5.1.3.3). Catalysed by aldose 1-epimerase: HLG70_01190.
alpha-D-Glucose 6-phosphate <=> beta-D-Glucose 6-phosphate (R02739, EC 5.3.1.9). Catalysed by glucose-6-phosphate isomerase: pgi.
alpha-D-Glucose 6-phosphate <=> beta-D-Fructose 6-phosphate (R02740, EC 5.3.1.9). Catalysed by glucose-6-phosphate isomerase: pgi.
Pyruvate <=> Phosphoenolpyruvate. ATP + Pyruvate + H2O <=> AMP + Phosphoenolpyruvate + Orthophosphate (R00199, EC 2.7.9.2). Catalysed by pyruvate, water dikinase: ppsA (HLG70_09905).
Acetyl-CoA => Acetate. ATP + Acetate + CoA <=> ADP + Acetyl-CoA + Orthophosphate (R00229, EC 6.2.1.13). Catalysed by acetate---CoA ligase (ADP-forming): HLG70_02070, HLG70_00375, HLG70_08745.
Acetate => Acetyl-CoA. ATP + Acetate + CoA <=> AMP + Diphosphate + Acetyl-CoA (R00235, EC 6.2.1.1). Catalysed by acetyl-CoA synthetase: HLG70_25145, HLG70_11535, HLG70_14800, acs (HLG70_14985).
Acetaldehyde <=> Acetate. Acetaldehyde + NAD+ + H2O <=> Acetate + NADH + H+ (R00710, EC 1.2.1.3). Catalysed by aldehyde dehydrogenase (NAD+): HLG70_25275, HLG70_10885.
Acetaldehyde <=> Acetate. Acetaldehyde + NADP+ + H2O <=> Acetate + NADPH + H+ (R00711, EC 1.2.1.-). Catalysed by aldehyde dehydrogenase: HLG70_20005.
(S)-Lactate <=> Pyruvate. (S)-Lactate + NAD+ <=> Pyruvate + NADH + H+ (R00703, EC 1.1.1.27). Catalysed by L-lactate dehydrogenase: HLG70_23145.
Ethanol <=> Acetaldehyde. Ethanol + NADP+ <=> Acetaldehyde + NADPH + H+ (R00746, EC 1.1.1.2). Catalysed by alcohol dehydrogenase (NADP+): HLG70_02295.
Ethanol <=> Acetaldehyde. Ethanol + NAD+ <=> Acetaldehyde + NADH + H+ (R00754, EC 1.1.1.1). Catalysed by S-(hydroxymethyl)glutathione dehydrogenase / alcohol dehydrogenase: HLG70_20330; alcohol dehydrogenase, propanol-preferring: HLG70_06515, HLG70_20455, adhP (HLG70_28710).
D-Glucose 1-phosphate <=> alpha-D-Glucose 6-phosphate (R00959, EC 5.4.2.2). Catalysed by phosphomannomutase / phosphoglucomutase: HLG70_25915, HLG70_01845.
Ethanol => Acetaldehyde. Ethanol + Ubiquinone <=> Acetaldehyde + Ubiquinol (R09479, EC 1.1.5.5). Catalysed by alcohol dehydrogenase (quinone), cytochrome c subunit: HLG70_04735.

## Modules complete in this genome
Glycolysis, core module involving three-carbon compounds (M00002)
Gluconeogenesis, oxaloacetate => fructose-6P (M00003)
Pyruvate oxidation, pyruvate => acetyl-CoA (M00307)
